Rrp1
Organism: Mus musculus (translated from human by orthology)
Evidence: text mining, prediction, high-throughput screens or automatic expansion of pathway diagrams; not curated as such by hand
Identifier: P56183
Protein name: Ribosomal RNA processing protein 1 homolog A

Text-mined or predicted regulation:
1. Transcription factors without a cited paper, each regulates transcription of Rrp1: Atf3, Max, Myc, Nrf1, Srf [ENCODE-proximal]; Ctcf [ENCODE-proximal, PAZAR, DoRothEA confidence D]; E2f4 [ARACNe-GTEx, PAZAR, DoRothEA confidence D]; Egr1, Ets1, Foxp1, Mitf, Stat1, Tfap2c [PAZAR, DoRothEA confidence D]